MapMan bin: Lipid metabolism > fatty acid metabolism > citrate shuttle > ATP-dependent citrate lyase heterodimer
Species: Spirodela polyrhiza
Database: MapMan bin assignment (MapMan store resource 545)
Identifier: 5.1.1.2
Parent bin: Lipid metabolism > fatty acid metabolism > citrate shuttle
Child terms with annotated genes: Lipid metabolism > fatty acid metabolism > citrate shuttle > ATP-dependent citrate lyase heterodimer > alpha chain (1); Lipid metabolism > fatty acid metabolism > citrate shuttle > ATP-dependent citrate lyase heterodimer > beta chain (1)

Lipid metabolism > fatty acid metabolism > citrate shuttle > ATP-dependent citrate lyase heterodimer > alpha chain (1):
spipo6g0019800

Lipid metabolism > fatty acid metabolism > citrate shuttle > ATP-dependent citrate lyase heterodimer > beta chain (1):
spipo3g0069800
